A KEGG organism pathway
Organism: Desertifilum tharense (Prokaryotes > Bacteria > Cyanobacteriota > Desertifilum)
Genes are placed on KEGG's reference pathway by orthology. The organism may not use every step.
Only part of this genome's gene assignments is listed here.

Reactions:
Nicotinate D-ribonucleotide <=> Deamino-NAD+. ATP + Nicotinate D-ribonucleotide <=> Diphosphate + Deamino-NAD+ (R03005, EC 2.7.7.18). Catalysed by nicotinate-nucleotide adenylyltransferase: murQ (BH720_000835).
Nicotinamide D-ribonucleotide <=> NAD+. ATP + Nicotinamide D-ribonucleotide <=> Diphosphate + NAD+ (R00137, EC 2.7.7.18). Catalysed by nicotinate-nucleotide adenylyltransferase: murQ.

Name of this pathway: Nicotinate and nicotinamide metabolism - Desertifilum tharense
KEGG pathway dtb00760
Class: Metabolism > Metabolism of cofactors and vitamins
